MapMan bin: RNA processing > RNA surveillance > exosome complex
Species: Eucalyptus grandis
Database: MapMan bin assignment (PLAZA 5.0)
Identifier: 16.4.1
Parent bin: RNA processing > RNA surveillance
Child terms with annotated genes: RNA processing > RNA surveillance > exosome complex > EXO9 core complex (12); RNA processing > RNA surveillance > exosome complex > associated co-factor activities (15)

RNA processing > RNA surveillance > exosome complex > EXO9 core complex (12):
- Eucgr.A00069
- Eucgr.A00263
- Eucgr.A00265
- LOC104414033 (exosome complex component RRP45A)
- LOC104418660 (putative exosome complex component rrp40)
- LOC104421643 (exosome complex component RRP41-like)
- LOC104432537 (exosome complex component RRP43)
- LOC104432552 (exosome complex component CSL4)
- LOC104437777 (exosome complex exonuclease RRP46 homolog)
- LOC104450961 (exosome complex component RRP41 homolog)
- LOC104454005 (exosome complex component RRP42)
- LOC104457036 (exosome complex component RRP4 homolog)

RNA processing > RNA surveillance > exosome complex > associated co-factor activities (15):
LOC104419229, LOC104421073, LOC104422079, LOC104424953, LOC104432671, LOC104435356, LOC104435888, LOC104438065, LOC104438375, LOC104443185, LOC104444070, LOC104448435, LOC104449795, LOC104450366, LOC104452464
